Adenosylcobalamin biosynthesis in Flavobacterium hydrocarbonoxydans

Class: Cofactor biosynthesis. Proteins placed by automatic annotation (unreviewed entries).

Sub-pathway: adenosylcobalamin from cob(II)yrinate a,c-diamide
Step 2 of 7: corrinoid adenosyltransferase (EC 2.5.1.17). Genes: GON26_19000 (A0A6I4NZG6)
  2 cob(II)yrinate a,c diamide + reduced [electron-transfer flavoprotein] + 2 ATP = 2 adenosylcob(III)yrinate a,c-diamide + 2 triphosphate + oxidized [electron-transfer flavoprotein] + 3 H(+) [RHEA:11528]
  2 cob(II)alamin + reduced [electron-transfer flavoprotein] + 2 ATP = 2 adenosylcob(III)alamin + 2 triphosphate + oxidized [electron-transfer flavoprotein] + 3 H(+) [RHEA:28671]
Step 5 of 7: adenosylcobinamide-phosphate guanylyltransferase (EC 2.7.7.62); adenosylcobinamide kinase (EC 2.7.1.156). Genes: cobU (GON26_10040, A0A6I4NUK7)
  adenosylcob(III)inamide phosphate + GTP + H(+) = adenosylcob(III)inamide-GDP + diphosphate [RHEA:22712]
  adenosylcob(III)inamide + GTP = adenosylcob(III)inamide phosphate + GDP + H(+) [RHEA:15765]
  adenosylcob(III)inamide + ATP = adenosylcob(III)inamide phosphate + ADP + H(+) [RHEA:15769]
Step 7 of 7: adenosylcobinamide-GDP ribazoletransferase (EC 2.7.8.26). Genes: cobS (GON26_10030, A0A6I4NNZ2)
  alpha-ribazole + adenosylcob(III)inamide-GDP = adenosylcob(III)alamin + GMP + H(+) [RHEA:16049]
  alpha-ribazole 5'-phosphate + adenosylcob(III)inamide-GDP = adenosylcob(III)alamin 5'-phosphate + GMP + H(+) [RHEA:23560]
